Pathway: Insulin secretion - Gracilinanus agilis (agile gracile opossum)
KEGG pathway gas04911
Organism: Gracilinanus agilis (agile gracile opossum) (Eukaryotes > Animals > Mammals > Didelphimorphia)
Genes are placed on KEGG's reference pathway by orthology. The organism may not use every step.
Class: Organismal Systems > Endocrine system

Interactions and regulation (reference wiring, genes placed by orthology)
ATP inhibits TRPM4 and ABCC8.
Calcium cation activates CAMK2G group (CAMK2G, CAMK2B, CAMK2A, 123252280 [CAMK2]).
GCG activates GLP1R.
GLP1R activates GNAS.
GNAS activates ADCY1 group (ADCY1, ADCY2, ADCY3, ADCY4, ADCY5, ADCY6, ADCY7, ADCY8, ADCY9).
ADCY1 group activates 3',5'-Cyclic AMP.
3',5'-Cyclic AMP activates PRKACA/PRKACB/123254019 [PKA] and RAPGEF4.
PRKACA/PRKACB/123254019 [PKA] activates CREB1 group (CREB1, ATF2, ATF4, CREB3, CREB3L3, CREB3L4, CREB3L2, CREB3L1, ATF6B), CACNA1C/CACNA1D/CACNA1S, PDX1 and ITPR3.
PRKACA/PRKACB/123254019 [PKA] inhibits ABCC8.
PDX1 induces expression of INS.
CREB1 group induces expression of INS.
RAPGEF4 activates the complex of RIMS2 + PCLO and RYR2.
RAPGEF4 inhibits ABCC8.
The complex of RIMS2 + PCLO activates RAB3A.
GIP activates GPR119.
GPR119 activates GNAS.
ADCYAP1R1 activates GNAS and 123244152 [GNA11].
123244152 [GNA11] activates PLCB1 group (PLCB1, PLCB2, PLCB4, PLCB3).
PLCB1 group activates D-myo-Inositol 1,4,5-trisphosphate and Diacylglycerol.
D-myo-Inositol 1,4,5-trisphosphate activates ITPR3.
Diacylglycerol activates PRKCA group (PRKCA, PRKCB, 123254168 [PRKCG], 123255143 [PRKCG]).
CCK activates CCKAR.
CCKAR activates 123244152 [GNA11].
Acetylcholine activates CHRM3.
CHRM3 activates 123244152 [GNA11].
Fatty acid activates FFAR1.
FFAR1 activates 123244152 [GNA11].

Genes
ATP1A3 (123240805): sodium/potassium-transporting ATPase subunit alpha-3 [K01539; EC 7.2.2.13]
ATP1A1 (123244129): sodium/potassium-transporting ATPase subunit alpha-1 [K01539; EC 7.2.2.13]
123246045: sodium/potassium-transporting ATPase subunit alpha-2-like [K01539; EC 7.2.2.13]
123247014: sodium/potassium-transporting ATPase subunit alpha-2 isoform X1 [K01539; EC 7.2.2.13]
ATP1B3 (123242772): sodium/potassium-transporting ATPase subunit beta-3 [K01540]
ATP1B2 (123244947): sodium/potassium-transporting ATPase subunit beta-2 [K01540]
ATP1B1 (123245269): sodium/potassium-transporting ATPase subunit beta-1 [K01540]
ATP1B4 (123253476): protein ATP1B4 [K01540]
PRKCA (123245333): protein kinase C alpha type isoform X1 [K02677; EC 2.7.11.13]
CHRM3 (123245484): muscarinic acetylcholine receptor M3 [K04131]
CCKAR (123252072): cholecystokinin receptor type A [K04194]
FFAR1 (123243059): free fatty acid receptor 1 [K04325]
PRKACA (123232104): cAMP-dependent protein kinase catalytic subunit alpha [K04345; EC 2.7.11.11]
PRKACB (123247653): cAMP-dependent protein kinase catalytic subunit beta isoform X1 [K04345; EC 2.7.11.11]
123254019: cAMP-dependent protein kinase catalytic subunit alpha [K04345; EC 2.7.11.11]
RAPGEF4 (123242207): Rap guanine nucleotide exchange factor 4 [K04351]
ATF4 (123250763): cyclic AMP-dependent transcription factor ATF-4 [K04374]
ATF2 (123242200): cyclic AMP-dependent transcription factor ATF-2 [K04450]
CAMK2G (123232945): calcium/calmodulin-dependent protein kinase type II subunit gamma isoform X1 [K04515; EC 2.7.11.17]
CAMK2B (123233534): calcium/calmodulin-dependent protein kinase type II subunit beta [K04515; EC 2.7.11.17]
CAMK2A (123237530): calcium/calmodulin-dependent protein kinase type II subunit alpha isoform X1 [K04515; EC 2.7.11.17]
123252280: calcium/calmodulin-dependent protein kinase type II subunit delta [K04515; EC 2.7.11.17]
INS (123256044): insulin [K04526]
STX1A (123247516): syntaxin 1A [K04560]
GLP1R (123246394): glucagon-like peptide 1 receptor [K04581]
ADCYAP1R1 (123230629): pituitary adenylate cyclase-activating polypeptide type I receptor [K04587]
GNAS (123237154): guanine nucleotide-binding protein G(s) subunit alpha isoform X1 [K04632]
123244152: guanine nucleotide-binding protein subunit alpha-11 [K04635]
CACNA1C (123250056): voltage-dependent L-type calcium channel subunit alpha-1C [K04850]
CACNA1D (123246606): voltage-dependent L-type calcium channel subunit alpha-1D [K04851]
CACNA1S (123245622): voltage-dependent L-type calcium channel subunit alpha-1S [K04857]
KCNMA1 (123232932): calcium-activated potassium channel subunit alpha-1 [K04936]
KCNMB1 (123235544): calcium-activated potassium channel subunit beta-1 [K04937]
KCNMB2 (123242071): calcium-activated potassium channel subunit beta-2 [K04938]
KCNMB3 (123242832): calcium-activated potassium channel subunit beta-3 [K04939]
KCNMB4 (123248658): calcium-activated potassium channel subunit beta-4 [K04941]
KCNN1 (123232258): small conductance calcium-activated potassium channel protein 1 isoform X1 [K04942]
KCNN2 (123231350): small conductance calcium-activated potassium channel protein 2 [K04943]
KCNN4 (123240797): intermediate conductance calcium-activated potassium channel protein 4 [K04945]
ITPR3 (123246373): inositol 1,4,5-trisphosphate receptor type 3 [K04960]
RYR2 (123246026): ryanodine receptor 2 [K04962]
TRPM4 (123239807): transient receptor potential cation channel subfamily M member 4 [K04979]
KCNJ11 (123251180): ATP-sensitive inward rectifier potassium channel 11 [K05004]
ABCC8 (123252514): ATP-binding cassette sub-family C member 8 [K05032]
CCK (123248607): cholecystokinin [K05226]
GIP (123245401): gastric inhibitory polypeptide [K05258]
GCG (123239286): pro-glucagon [K05259]
KCNU1 (123233432): potassium channel subfamily U member 1 [K05274]
PLCB1 (123233371): 1-phosphatidylinositol 4,5-bisphosphate phosphodiesterase beta-1 [K05858; EC 3.1.4.11]
PLCB2 (123234085): 1-phosphatidylinositol 4,5-bisphosphate phosphodiesterase beta-2 [K05858; EC 3.1.4.11]
PLCB4 (123236899): 1-phosphatidylinositol 4,5-bisphosphate phosphodiesterase beta-4 isoform X1 [K05858; EC 3.1.4.11]
PLCB3 (123252777): 1-phosphatidylinositol 4,5-bisphosphate phosphodiesterase beta-3 [K05858; EC 3.1.4.11]
CREB1 (123242713): cyclic AMP-responsive element-binding protein 1 isoform X1 [K05870]
SLC2A1 (123240420): solute carrier family 2, facilitated glucose transporter member 1 [K07299]
SLC2A2 (123242829): solute carrier family 2, facilitated glucose transporter member 2 [K07593]
PDX1 (123238867): insulin promoter factor 1 [K07594]
RAB3A (123244091): ras-related protein Rab-3A [K07882]
ADCY1 (123247570): adenylate cyclase type 1 [K08041; EC 4.6.1.1]
ADCY2 (123252650): adenylate cyclase type 2 [K08042; EC 4.6.1.1]
ADCY3 (123235004): adenylate cyclase type 3 isoform X1 [K08043; EC 4.6.1.1]
ADCY4 (123237960): adenylate cyclase type 4 [K08044; EC 4.6.1.1]
ADCY5 (123242354): adenylate cyclase type 5 isoform X1 [K08045; EC 4.6.1.1]
ADCY6 (123250524): adenylate cyclase type 6 [K08046; EC 4.6.1.1]
ADCY7 (123233664): adenylate cyclase type 7 [K08047; EC 4.6.1.1]
ADCY8 (123241596): adenylate cyclase type 8 [K08048; EC 4.6.1.1]
ADCY9 (123231736): adenylate cyclase type 9 isoform X1 [K08049; EC 4.6.1.1]
GPR119 (123253331): glucose-dependent insulinotropic receptor [K08424]
CREB3 (123232395): cyclic AMP-responsive element-binding protein 3 [K09048]
CREB3L3 (123242984): cyclic AMP-responsive element-binding protein 3-like protein 3 isoform X1 [K09048]
CREB3L4 (123247071): LOW QUALITY PROTEIN: cyclic AMP-responsive element-binding protein 3-like protein 4 [K09048]
CREB3L2 (123249476): cyclic AMP-responsive element-binding protein 3-like protein 2 [K09048]
CREB3L1 (123252575): cyclic AMP-responsive element-binding protein 3-like protein 1 [K09048]
ATF6B (123245162): cyclic AMP-dependent transcription factor ATF-6 beta isoform X1 [K09049]
GCK (123235027): hexokinase-4 [K12407; EC 2.7.1.2]
VAMP2 (123244157): vesicle-associated membrane protein 2 [K13504]
RIMS2 (123231922): regulating synaptic membrane exocytosis protein 2 [K15297]
PCLO (123248466): protein piccolo [K16882]
SNAP25 (123234751): synaptosomal-associated protein 25 [K18211]
PRKCB (123231861): protein kinase C beta type isoform X1 [K19662; EC 2.7.11.13]
123254168: protein kinase C gamma type-like [K19663; EC 2.7.11.13]
123255143: protein kinase C gamma type-like [K19663; EC 2.7.11.13]
